MapMan bin: Protein homeostasis > ubiquitin-proteasome system > N-degron pathways > Pro/N-degron pathway > GID ubiquitination complex > component GID5
Species: Brassica napus
Database: MapMan bin assignment (PLAZA 5.0)
Identifier: 19.2.1.3.1.5
Parent bin: Protein homeostasis > ubiquitin-proteasome system > N-degron pathways > Pro/N-degron pathway > GID ubiquitination complex

Genes assigned to this bin (4):
A06p02560, C03p89880, C03p89900, C06p06490
